Receptor: AMT1-2
Organism: Oryza sativa Japonica Group
Protein name: Ammonium transporter 1 member 2

Ligands in cell-cell communication lists:
1. Os06g0104300: listed by PlantPhoneDB; from orthologs
2. Os08g0318500: listed by PlantPhoneDB; from orthologs